Carbohydrate-active enzymes of one genome, by CAZy family (locus or protein name [GenBank protein]).
Glycoside Hydrolases (GH) in 53 proteins; GlycosylTransferases (GT) in 28 proteins; Polysaccharide Lyases (PL) in 1 proteins; Carbohydrate Esterases (CE) in 1 proteins; Auxiliary Activitys (AA) in 3 proteins; Carbohydrate-Binding Modules (CBM) in 10 proteins

GH1
  EHR_07210 [AFM70378.1]
  EHR_09245 [AFM70761.1]
  EHR_08795 (ArB) [AFM70679.1]
  EHR_01505 [AFM69291.1]
  EHR_01575 [AFM69305.1]
  EHR_05320 [AFM70020.1]
  EHR_05965 [AFM70140.1]
  EHR_06485 [AFM70236.1]
  EHR_10955 [AFM71076.1]
  EHR_11220 [AFM71123.1]
  EHR_13245 [AFM71509.1]
GH2
  EHR_10875 [AFM71064.1]
GH3
  EHR_10940 [AFM71073.1]
  EHR_10485 (fragment) [AFM70989.1]
GH4
  EHR_08790 [AFM70678.1]
GH13
  EHR_03275 [AFM69629.1]
  EHR_06255 [AFM70196.1]
  EHR_11860 [AFM71241.1]
GH18+CBM12
  EHR_07465 [AFM70429.1]
  EHR_14355 [AFM71714.1]
GH20
  EHR_10495 [AFM70991.1]
  EHR_13275 [AFM71515.1]
GH23
  EHR_05100 [AFM69978.1]
  EHR_13670 [AFM71590.1]
GH25
  EHR_00125 [AFM69022.1]
  EHR_00550 [AFM69104.1]
GH29
  α-L-fucosidase (C01; EHR_02410) [AFM69462.1]
  EHR_10490 [AFM70990.1]
  EHR_13265 [AFM71513.1]
  EHR_13285 [AFM71517.1]
GH32
  EHR_13545 [AFM71565.1]
GH35
  EHR_01705 [AFM69331.1]
GH36
  EHR_10870 [AFM71063.1]
GH38
  EHR_06530 [AFM70245.1]
  EHR_10475 [AFM70987.1]
GH65
  EHR_03430 [AFM69658.1]
GH73
  EHR_03305 [AFM69633.1]
  EHR_13005 [AFM71464.1]
  EHR_3011 [AEJ87173.1]
GH73+CBM50
  EHR_12330 [AFM71333.1]
GH73+CBM50+CBM50+CBM50+CBM50+CBM50+CBM50
  EHR_05900 [AFM70129.1]
GH78
  EHR_03020 [AFM69578.1]
  EHR_03040 [AFM69582.1]
GH85+CBM32
  EHR_07920 [AFM70518.1]
GH92
  EHR_06515 [AFM70242.1]
GH123
  EHR_10965 [AFM71078.1]
GH125
  EHR_06525 [AFM70244.1]
GH170
  EHR_01325 [AFM69257.1]
  EHR_12410 [AFM71349.1]
  EHR_01555 [AFM69301.1]
  EHR_11195 [AFM71118.1]
GHnc
  EHR_00585 [AFM69111.1]
GT2
  EHR_00110 [AFM69019.1]
  EHR_00095 [AFM69016.1]
  EHR_00200 [AFM69037.1]
  EHR_00210 [AFM69039.1]
  EHR_01935 [AFM69371.1]
  EHR_06390 [AFM70217.1]
  EHR_06405 [AFM70220.1]
  EHR_10040 (fragment) [AFM70904.1]
  EHR_00135 [AFM69024.1]
  EHR_03765 (fragment) [AFM69723.1]
  EHR_10210 [AFM70938.1]
GT2+GT2
  EHR_00145 [AFM69026.1]
GT4
  EHR_03775 [AFM69725.1]
  EHR_08930 [AFM70706.1]
  EHR_14255 [AFM71696.1]
  EHR_14260 [AFM71697.1]
  EHR_03745 [AFM69719.1]
GT8
  EHR_11285 [AFM71136.1]
  EHR_11290 [AFM71137.1]
GT28
  EHR_00375 [AFM69070.1]
GT51
  EHR_12290 [AFM71325.1]
  EHR_06545 [AFM70248.1]
  EHR_08750 [AFM70671.1]
GT119
  EHR_12795 [AFM71424.1]
  EHR_11440 [AFM71167.1]
  EHR_01910 [AFM69366.1]
  EHR_13730 [AFM71601.1]
GTnc
  EHR_00205 [AFM69038.1]
CE9
  EHR_13115 [AFM71483.1]
AA10
  EHR_14350 [AFM71713.1]
  EHR_07450 [AFM70426.1]
  EHR_07455 [AFM70427.1]
CBM32+PL8
  EHR_14305 [AFM71704.1]
CBM34+GH13
  EHR_11580 [AFM71193.1]
CBM50
  EHR_06930 [AFM70322.1]
  EHR_12640 [AFM71393.1]
  EHR_13140 [AFM71488.1]

The entry described above is Enterococcus hirae ATCC 9790.